Organism: Eragrostis curvula
Source: MapMan bin assignment (PLAZA 5.0)

Genes assigned to this bin (4):
EJB05_17938, EJB05_17939, EJB05_20215, EJB05_52809

MapMan bin: Multi-process regulation > Programmed Cell Death (PCD) system > CPR5-CKI signalling pathway > regulatory nucleoporin (CPR5)
Identifier: 27.2.9.1
Parent bin: Multi-process regulation > Programmed Cell Death (PCD) system > CPR5-CKI signalling pathway
